Galactose metabolism in Dyadobacter luteus

Class: Carbohydrate metabolism. Proteins placed by automatic annotation (unreviewed entries).

Member: galactokinase (EC 2.7.1.6). Genes: galK (DSL64_25465, A0A3D8Y570)
  alpha-D-galactose + ATP = alpha-D-galactose 1-phosphate + ADP + H(+) [RHEA:13553]
Member: UDP-glucose--hexose-1-phosphate uridylyltransferase (EC 2.7.7.12). Genes: DSL64_24495 (A0A3D8Y4G3)
  alpha-D-galactose 1-phosphate + UDP-alpha-D-glucose = alpha-D-glucose 1-phosphate + UDP-alpha-D-galactose [RHEA:13989]
Member: UDP-glucose 4-epimerase (EC 5.1.3.2). Genes: galE (DSL64_12420, A0A3D8YC23)
  UDP-alpha-D-glucose = UDP-alpha-D-galactose [RHEA:22168]
